Myo-inositol biosynthesis in Leucocoprinus leucothites

Class: Polyol metabolism. Proteins placed by automatic annotation (unreviewed entries).

Sub-pathway: myo-inositol from D-glucose 6-phosphate
Step 1 of 2: inositol-3-phosphate synthase (EC 5.5.1.4). Genes: D9756_005600 (A0A8H5D7J5)
  D-glucose 6-phosphate = 1D-myo-inositol 3-phosphate [RHEA:10716]
Step 2 of 2: inositol-phosphate phosphatase (EC 3.1.3.25). Genes: D9756_006126 (A0A8H5D356)
  a myo-inositol phosphate + H2O = myo-inositol + phosphate [RHEA:24056]
